Organism: Helicobacter equorum. Proteins placed by automatic annotation (unreviewed entries).

Member: glycerol-3-phosphate dehydrogenase [NAD(P)(+)] (EC 1.1.1.94); glycerol-3-phosphate dehydrogenase (NAD(+)) (EC 1.1.1.8). Genes: gpsA (CQA54_01370, A0A3D8ITX9)
  sn-glycerol 3-phosphate + NAD(+) = dihydroxyacetone phosphate + NADH + H(+) [RHEA:11092]
  sn-glycerol 3-phosphate + NADP(+) = dihydroxyacetone phosphate + NADPH + H(+) [RHEA:11096]

Pathway: glycerophospholipid metabolism (membrane lipid metabolism) in Helicobacter equorum.
